Organism: Limosa lapponica baueri. Proteins placed by automatic annotation (unreviewed entries).

Sub-pathway: D-glyceraldehyde 3-phosphate and beta-D-fructose 6-phosphate from D-ribose 5-phosphate and D-xylulose 5-phosphate (non-oxidative stage)
Step 2 of 3: transaldolase (EC 2.2.1.2). Genes: llap_22584 (A0A2I0T009)
  D-sedoheptulose 7-phosphate + D-glyceraldehyde 3-phosphate = D-erythrose 4-phosphate + beta-D-fructose 6-phosphate [RHEA:17053]

Sub-pathway: D-ribulose 5-phosphate from D-glucose 6-phosphate (oxidative stage)
Step 3 of 3: phosphogluconate dehydrogenase (NADP(+)-dependent, decarboxylating) (EC 1.1.1.44). Genes: llap_11798 (A0A2I0TVU1)
  6-phospho-D-gluconate + NADP(+) = D-ribulose 5-phosphate + CO2 + NADPH [RHEA:10116]

Not placed at a step:
Other members. Genes: llap_1017 (A0A2I0URL2)

Pathway: pentose phosphate pathway (carbohydrate degradation) in Limosa lapponica baueri.
